Fatty acid beta-oxidation in Murinocardiopsis flavida

Class: Lipid metabolism. Proteins placed by automatic annotation (unreviewed entries).

Member: 3-hydroxyacyl-CoA dehydrogenase (EC 1.1.1.35). Genes: CLV63_106243 (A0A2P8DLW5)
  a (3S)-3-hydroxyacyl-CoA + NAD(+) = a 3-oxoacyl-CoA + NADH + H(+) [RHEA:22432]
Other members. Genes: CLV63_106208 (A0A2P8DLQ2)
